A KEGG organism pathway
Organism: Macrococcus equipercicus (Prokaryotes > Bacteria > Bacilli > Macrococcus)
The steps and any description are KEGG's general ones. This genome's genes are matched to them by orthology.
Only part of this genome's gene assignments is listed here.

Genes:
ffs (KFV11_11260): signal recognition particle 4.5S RNA [K01983]
secA (KFV11_02965): preprotein translocase subunit SecA [K03070; EC 7.4.2.8]
secE (KFV11_10795): preprotein translocase subunit SecE [K03073]
secG (KFV11_03105): preprotein translocase subunit SecG [K03075]
secY (KFV11_01260): preprotein translocase subunit SecY [K03076]
lepB (KFV11_03460): signal peptidase I [K03100; EC 3.4.21.89]
lepB (KFV11_11620): signal peptidase I [K03100; EC 3.4.21.89]
lspA (KFV11_04295): signal peptidase II [K03101; EC 3.4.23.36]
ffh (KFV11_04595): signal recognition particle protein [K03106; EC 3.6.5.4]
ftsY (KFV11_04585): signal recognition particle-docking protein FtsY [K03110]
tatA (KFV11_09755): sec-independent protein translocase protein TatA [K03116]
tatC (KFV11_09750): sec-independent protein translocase protein TatC [K03118]
yajC (KFV11_07180): preprotein translocase subunit YajC [K03210]
yidC (KFV11_07515): membrane protein insertase YidC [K03217]
yidC (KFV11_09915): membrane protein insertase YidC [K03217]
secDF (KFV11_07175): protein translocase subunit SecDF [K12257]

This pathway is Protein export - Macrococcus equipercicus.
KEGG pathway mequ03060
Class: Genetic Information Processing > Folding, sorting and degradation

The protein export is the active transport of proteins from the cytoplasm to the exterior of the cell, or to the periplasmic compartment in Gram-negative bacteria. The sec dependent pathway is the general protein export system that transports newly synthesized proteins into or across the cell membrane. The translocation channel is formed from a conserved trimeric membrane protein complex, called the Sec61/SecY complex. The twin-arginine translocation (Tat) pathway is another protein transport system that transports folded proteins in bacteria, archaea, and chloroplasts. Many Tat systems comprise three functionally different membrane proteins, TatA, TatB, and TatC, but TatA and TatE seem to have overlapping functions, with TatA having by far the more important role.
